Organism: Sapayoa aenigma. Proteins placed by automatic annotation (unreviewed entries).

Sub-pathway: 5-phospho-alpha-D-ribose 1-diphosphate from D-ribose 5-phosphate (route I)
Step 1 of 1: ribose-phosphate diphosphokinase (EC 2.7.6.1). Genes: Prps2 (SAPAEN_R01255, A0A7K7TH99)
  D-ribose 5-phosphate + ATP = 5-phospho-alpha-D-ribose 1-diphosphate + AMP + H(+) [RHEA:15609]

Pathway: 5-phospho-alpha-D-ribose 1-diphosphate biosynthesis (metabolic intermediate biosynthesis) in Sapayoa aenigma.
